Organism: Bos taurus

Ligands in cell-cell communication lists:
- ANGPTL4 (Angiopoietin-related protein 4): listed by ConnectomeDB2025; inferred from the human pair; PMID 29017031
- CSF2 (Granulocyte-macrophage colony-stimulating factor): listed by ConnectomeDB2025; inferred from the human pair; PMID 10734053
- CXCL8 (Interleukin-8): listed by ConnectomeDB2025; inferred from the human pair; PMID 14527339
- FGF1 (Fibroblast growth factor 1): listed by ConnectomeDB2025; inferred from the human pair; PMID 7524669
- FGF2 (Fibroblast growth factor 2): listed by ConnectomeDB2025; inferred from the human pair; PMID 7524669
- FN1 (Fibronectin): listed by ConnectomeDB2025; inferred from the human pair; PMID 10772816
- HRG (Histidine-rich glycoprotein (Fragments)): listed by ConnectomeDB2025; inferred from the human pair; PMID 7524669
- LAMA3: listed by ConnectomeDB2025; inferred from the human pair; PMID 11373281
- PF4 (Platelet factor 4): listed by ConnectomeDB2025; inferred from the human pair; PMID 7524669
- PTN (Pleiotrophin): listed by ConnectomeDB2025; inferred from the human pair; PMID 39285301
- TGFB1 (Transforming growth factor beta-1 proprotein): listed by ConnectomeDB2025; inferred from the human pair; PMID 14976204

Receptor: SDC2
Protein name: Syndecan-2